L-lysine biosynthesis via DAP pathway in Smittium culicis

Class: Amino-acid biosynthesis. Proteins placed by automatic annotation (unreviewed entries).

Sub-pathway: (S)-tetrahydrodipicolinate from L-aspartate
Step 2 of 4: aspartate-semialdehyde dehydrogenase (EC 1.2.1.11). Genes: AYI70_g4601 (A0A1R1XY67), AYI69_g5358 (A0A1R1Y6S9)
  L-aspartate 4-semialdehyde + phosphate + NADP(+) = 4-phospho-L-aspartate + NADPH + H(+) [RHEA:24284]
